Organism: Gilliamella bombicola. Proteins placed by automatic annotation (unreviewed entries).

Sub-pathway: dUMP from dCTP (dUTP route)
Step 1 of 2: dCTP deaminase (EC 3.5.4.13). Genes: dcd (GA0061081_103207, A0A1C4AZ91)
  dCTP + H2O + H(+) = dUTP + NH4(+) [RHEA:22680]
Step 2 of 2: dUTP diphosphatase (EC 3.6.1.23). Genes: dut (GA0061081_10844, A0A1C4CD34)
  dUTP + H2O = dUMP + diphosphate + H(+) [RHEA:10248]

Pathway: dUMP biosynthesis (pyrimidine metabolism) in Gilliamella bombicola.
